Pathway: Naphthalene degradation - Lactobacillus crispatus
KEGG pathway lcr00626
Organism: Lactobacillus crispatus (Prokaryotes > Bacteria > Bacilli > Lactobacillus)
Genes are placed on KEGG's reference pathway by orthology. The organism may not use every step.
Class: Metabolism > Xenobiotics biodegradation and metabolism

## Reactions
  1-Hydroxymethylnaphthalene => 1-Naphthaldehyde. 1-Hydroxymethylnaphthalene + NAD+ <=> 1-Naphthaldehyde + NADH + H+ (R06917, EC 1.1.1.1). Catalysed by acetaldehyde dehydrogenase / alcohol dehydrogenase: adhE (LCRIS_00464).
  (2-Naphthyl)methanol => 2-Naphthaldehyde. (2-Naphthyl)methanol + NAD+ <=> 2-Naphthaldehyde + NADH + H+ (R06927, EC 1.1.1.1). Catalysed by acetaldehyde dehydrogenase / alcohol dehydrogenase: adhE.
